Fatty acid and lipid metabolism

Organism: Oryza glaberrima
Source: Plant Reactome R-OGL-3906998; GO: lipid metabolic process (GO:0006629)

Inferred computationally, by protein orthology, from the curated rice pathway; names of forms and residue numbers follow that pathway's proteins.

Part of: Metabolism and regulation
Child pathways:
- Choline biosynthesis I (followed by: Choline biosynthesis III)
- Choline biosynthesis III
- Acyl-CoA synthetase pathway
- Cholesterol biosynthesis I
- Cholesterol biosynthesis II (via 24,25-dihydrolanosterol)
- Cholesterol biosynthesis III (via desmosterol)
- Glycolipid desaturation
- Lipid-A-precursor biosynthesis
- Cardiolipin biosynthesis
- Phospholipid biosynthesis I
- Sphingolipid metabolism

Genes (sub-pathways included) (69): LOC127752492, LOC127752804, LOC127753099, LOC127753193, LOC127753647, LOC127754941, LOC127755053, LOC127756573, LOC127756827, LOC127756857, LOC127756866, LOC127757946, LOC127759915, LOC127759929, LOC127760162, LOC127761776, LOC127762104, LOC127762999, LOC127763338, LOC127763384, LOC127763550, LOC127764588, LOC127765041, LOC127765264, LOC127765901, LOC127766176, LOC127766230, LOC127766854, LOC127767114, LOC127768618, LOC127771344, LOC127772534, LOC127772575, LOC127772907, LOC127773406, LOC127773832, LOC127774020, LOC127775173, LOC127775750, LOC127776725, LOC127776912, LOC127777773, LOC127777848, LOC127779248, LOC127779539, LOC127779695, LOC127779752, LOC127780007, LOC127780027, LOC127780600, LOC127781876, LOC127782672, LOC127783925, LOC127785722, ORGLA01G0000100, ORGLA01G0010900, ORGLA01G0049900, ORGLA01G0226500, ORGLA01G0277800, ORGLA01G0391900, ORGLA02G0227600, ORGLA03G0125300, ORGLA06G0060200, ORGLA07G0001800, ORGLA09G0087100, ORGLA11G0004300, ORGLA11G0127200, ORGLA12G0000200, PSD2